Organism: Cucumis melo
Source: MuskmelonCyc enzyme list, placed on PMN pathways by enzyme name (computationally predicted pathway/genome database)

Reaction steps:
1. formate + CTP + H+ => dCTP + CO2 + H2O (EC 1.1.98.6)
   no enzyme is linked to this step in the database
2. H+ + H2O + dCTP => ammonium + dUTP (EC 3.5.4.13)
   no enzyme is linked to this step in the database
3. formate + UTP + H+ => dUTP + CO2 + H2O (EC 1.1.98.6)
   no enzyme is linked to this step in the database
4. dUTP + H2O => H+ + dUMP + diphosphate (EC 3.6.1.23, 3.6.1.9)
   enzyme: dUTP diphosphatase, encoded by MELO3C010935.2
   follows step 2
5. a 5,10-methylenetetrahydrofolate + dUMP => dTMP + a 7,8-dihydrofolate (EC 2.1.1.45)
   enzyme: thymidylate synthase, encoded by MELO3C023314.2
6. ATP + dTMP => ADP + dTDP (EC 2.7.4.12, 2.7.4.13, 2.7.4.9)
   enzyme: dTMP kinase, encoded by MELO3C017855.2, MELO3C021247.2
7. ATP + dTDP => ADP + dTTP (EC 2.7.4.6)
   no enzyme is linked to this step in the database

Genes (4): MELO3C010935.2, MELO3C023314.2, MELO3C017855.2, MELO3C021247.2

This is the pathway pyrimidine deoxyribonucleotides de novo biosynthesis II

Identifier: PWY-7187
Pathway class: Pyrimidine Deoxyribonucleotide De Novo Biosynthesis
Part of: superpathway of pyrimidine deoxyribonucleotides de novo biosynthesis (E. coli)
Linked pathways: dCTP -> pyrimidine deoxyribonucleotides de novo biosynthesis I
Evidence in the reference record: experimental
